Organism: Aegilops tauschii
Source: MapMan bin assignment (PLAZA 5.0)

Genes assigned to this bin (1):
- AET4Gv20550000

MapMan bin: Protein biosynthesis > translation initiation > mRNA loading > RNA-cap-binding factor (4EHP)
Identifier: 17.4.2.6
Parent bin: Protein biosynthesis > translation initiation > mRNA loading
